Organism: Setaria viridis
Source: MapMan bin assignment (PLAZA 5.0)

Genes assigned to this bin (1):
- LOC117866276 (uncharacterized LOC117866276)

MapMan bin: Protein homeostasis > ubiquitin-proteasome system > ubiquitin-fold protein deconjugation > SUMO deconjugation > protease (FUG)
Identifier: 19.2.3.2.4
Parent bin: Protein homeostasis > ubiquitin-proteasome system > ubiquitin-fold protein deconjugation > SUMO deconjugation
